NAD(+) biosynthesis in Ramlibacter tataouinensis

Class: Cofactor biosynthesis. Proteins placed by automatic annotation (unreviewed entries).

Sub-pathway: iminoaspartate from L-aspartate (oxidase route)
Step 1 of 1: L-aspartate oxidase (EC 1.4.3.16). Genes: UC35_16850 (A0A127JWE0)
  L-aspartate + O2 = iminosuccinate + H2O2 [RHEA:25876]

Sub-pathway: quinolinate from L-kynurenine
Step 2 of 3: kynureninase (EC 3.7.1.3). Genes: kynU (UC35_03090, A0A127JPT6)
  L-kynurenine + H2O = anthranilate + L-alanine + H(+) [RHEA:16813]
  3-hydroxy-L-kynurenine + H2O = 3-hydroxyanthranilate + L-alanine + H(+) [RHEA:25143]

Sub-pathway: quinolinate from iminoaspartate
Step 1 of 1: quinolinate synthase (EC 2.5.1.72). Genes: UC35_16820 (A0A127JWA0)
  iminosuccinate + dihydroxyacetone phosphate = quinolinate + phosphate + 2 H2O + H(+) [RHEA:25888]

Sub-pathway: nicotinate D-ribonucleotide from quinolinate
Step 1 of 1: nicotinate-nucleotide diphosphorylase (carboxylating) (EC 2.4.2.19). Genes: UC35_16815 (A0A127JWD7)
  nicotinate beta-D-ribonucleotide + CO2 + diphosphate = quinolinate + 5-phospho-alpha-D-ribose 1-diphosphate + 2 H(+) [RHEA:12733]

Sub-pathway: deamido-NAD(+) from nicotinate D-ribonucleotide
Step 1 of 1: nicotinate-nucleotide adenylyltransferase (EC 2.7.7.18). Genes: nadD (UC35_22765, A0A140HLE6)
  nicotinate beta-D-ribonucleotide + ATP + H(+) = deamido-NAD(+) + diphosphate [RHEA:22860]

Sub-pathway: NAD(+) from deamido-NAD(+) (L-Gln route)
Step 1 of 1: NAD(+) synthase (glutamine-hydrolyzing) (EC 6.3.5.1). Genes: nadE (UC35_00390, A0A127JNP0)
  deamido-NAD(+) + L-glutamine + ATP + H2O = L-glutamate + AMP + diphosphate + NAD(+) + H(+) [RHEA:24384]
